NAD/NADH phosphorylation and dephosphorylation

Organism: Oropetium thomaeum
Source: OthomaeumCyc enzyme list, placed on PMN pathways by enzyme name (computationally predicted pathway/genome database)

Identifier: PWY-5083
Pathway class: NAD Metabolism
Linked pathways: NAD+ -> NAD de novo biosynthesis I (from aspartate)
Evidence in the reference record: computational

Summary (from the reference record of this pathway):
General Background The pyridine nucleotides coenzymes NAD and NADP are omnipresent in all living organisms and are involved in a vast amount of reactions with an enormous variety of corresponding enzymes (>17% of all classified enzymes). The majority of these enzymes exhibit absolute stereospecificity, and use the coenzymes as acceptors for a hydride ion (H-) or an equivalent thereof originating from the reaction substrate. In most cases there is a specific interaction between the enzyme and the coenzyme, causing a change in the coenzyme stereochemistry. Based on this fact the pyridine nucleotide coenzymes are sometimes referred to as "cosubstrates" [PMID 3157549]. The dynamics and regulative aspects of both phosphorylation and desphosphorylation of NAD and NADH are not well understood. Whereas the importance of e.g. NAD(H) and NADP(H) is obvious through their close involvement in energy metabolism and reductive biosynthesis, their interconversion and the role of some of the participating enzymes requires further research. About This Pathway NAD kinases are found in all organisms indicating a crucial role for this enzyme. The enzymes have been discussed in the context of maintaining a physiological balance of reactive oxygen species (ROS) generated in mitochondria [PMID 15247403], where significant changes in the NADP+/NAD+ ratio arte observed upon oxidative stress [PMID 11337409]. On the other side a novel NADH kinase has been identified in Arabidopsis which is not associated with mitochondria and related metabolic processes. This NADH kinase has been discussed in connection with an increased metabolic flexibility of nicotinamide metabolism by uncoupling NADP+ synthesis from the redox status of the corresponding pool. However, further research is required to precisely describe its physiological role in the cell [PMID 15347288]. The interconversion of NAD+ to NAD(H) can be performed by two enzymes that are included in this pathway, the NAD(P) transhydrogenase (E.C. 1.6.1.1) where another pyridine nucleotide redox carrier is the acceptor of the hydride ion [PMID 10548498], and the NADH-ubiquinone oxidoreductase (E.C. 1.6.5.3), (also referred to as complex I), which couples oxidation of NAD(H) to the reduction of ubiquinone (and vice versa) [PMID 12837548]. The hydrolysis of NADP and NADPH in plants is carried out by corresponding phosphatases in dependence on the plant developmental stages and metabolic requirements. The NADP phosphatase activity correlates with the dormancy state of Avena sativa caryopses being involved in the maintenance of steady ratios of NADP and NADPH during seed imbibition, in spite of likewise increased NAD kinase activities [PMID 10944152]. While all of the processes and reactions mentioned so far are universal, the last two enzymes in this pathway have been described only in certain eukaryotic organisms. NADH kinase has been described only in green plants and several yeast species [PMID 15347288, 642063, 642066], and NADPH phosphatase was described only in Zea mays [PMID 16658848].

Reaction steps:
1. NAD+ + NADPH <=> NADH + NADP+ (EC 1.6.1.2, 1.6.1.1, 1.6.1.3; PYRNUTRANSHYDROGEN-RXN)
   no enzyme is linked to this step in the database
   follows step 3
2. NAD+ + ATP => H+ + NADP+ + ADP (EC 2.7.1, 2.7.1.23; NAD-KIN-RXN)
   enzyme: NAD kinase, encoded by Oropetium_20150105_05874, Oropetium_20150105_14831, Oropetium_20150105_09983, Oropetium_20150105_05218, Oropetium_20150105_27239
   follows step 3
3. NADP+ + H2O => NAD+ + phosphate (EC 3.1.3.108; RXN-5822; location: periplasm (sensu Gram-negative Bacteria), cytosol)
   no enzyme is linked to this step in the database
   follows step 1
4. 4 H+ [out] + NAD+ [in] + a ubiquinol <=> 5 H+ [in] + NADH [in] + a ubiquinone (EC 7.1.1.2; NADH-DEHYDROG-A-RXN; location: inner membrane (sensu Gram-negative Bacteria))
   enzyme: NADH:ubiquinone oxidoreductase (H+-transporting), encoded by Oropetium_20150105_22627, Oropetium_20150105_13393, Oropetium_20150105_05518, Oropetium_20150105_11260, Oropetium_20150105_11356, Oropetium_20150105_20147, Oropetium_20150105_20178, Oropetium_20150105_10380, Oropetium_20150105_10367, Oropetium_20150105_07724, Oropetium_20150105_24273, Oropetium_20150105_02259, Oropetium_20150105_09971, Oropetium_20150105_03486, Oropetium_20150105_09969, Oropetium_20150105_26341, Oropetium_20150105_14502, Oropetium_20150105_04645, Oropetium_20150105_14476, Oropetium_20150105_08167, Oropetium_20150105_27036, Oropetium_20150105_06332, Oropetium_20150105_08001, Oropetium_20150105_17989, Oropetium_20150105_16680, Oropetium_20150105_16681, Oropetium_20150105_12519, Oropetium_20150105_03352, Oropetium_20150105_00350, Oropetium_20150105_20253, Oropetium_20150105_22337, Oropetium_20150105_01131
   enzyme: NADH:ubiquinone oxidoreductase, encoded by Oropetium_20150105_18768, Oropetium_20150105_17141, Oropetium_20150105_15551, Oropetium_20150105_14993, Oropetium_20150105_06274, Oropetium_20150105_16535, Oropetium_20150105_12726, Oropetium_20150105_23343
5. NADH + ATP => H+ + NADPH + ADP (EC 2.7.1, 2.7.1.86; NADH-KINASE-RXN)
   no enzyme is linked to this step in the database
   follows step 6
6. NADPH + H2O => NADH + phosphate (EC 3.1.3; RXN-7703)
   no enzyme is linked to this step in the database
   follows step 4

Genes (45): Oropetium_20150105_05874, Oropetium_20150105_14831, Oropetium_20150105_09983, Oropetium_20150105_05218, Oropetium_20150105_27239, Oropetium_20150105_22627, Oropetium_20150105_13393, Oropetium_20150105_18768, Oropetium_20150105_05518, Oropetium_20150105_11260, Oropetium_20150105_11356, Oropetium_20150105_17141, Oropetium_20150105_20147, Oropetium_20150105_20178, Oropetium_20150105_10380, Oropetium_20150105_10367, Oropetium_20150105_15551, Oropetium_20150105_07724, Oropetium_20150105_24273, Oropetium_20150105_02259, Oropetium_20150105_14993, Oropetium_20150105_09971, Oropetium_20150105_03486, Oropetium_20150105_09969, Oropetium_20150105_26341, Oropetium_20150105_14502, Oropetium_20150105_04645, Oropetium_20150105_14476, Oropetium_20150105_08167, Oropetium_20150105_27036, Oropetium_20150105_06274, Oropetium_20150105_06332, Oropetium_20150105_08001, Oropetium_20150105_17989, Oropetium_20150105_16535, Oropetium_20150105_16680, Oropetium_20150105_16681, Oropetium_20150105_12726, Oropetium_20150105_12519, Oropetium_20150105_03352, Oropetium_20150105_23343, Oropetium_20150105_00350, Oropetium_20150105_20253, Oropetium_20150105_22337, Oropetium_20150105_01131
